A KEGG organism pathway
Organism: Methanothermococcus okinawensis (Prokaryotes > Archaea > Methanobacteriota > Methanothermococcus)
Projected from a reference pathway through KEGG orthologs, so not all of it need apply to this organism.

## Reactions
  L-Methionine => S-Adenosyl-L-methionine. Orthophosphate + Diphosphate + S-Adenosyl-L-methionine <=> ATP + L-Methionine + H2O (R00177, EC 2.5.1.6). Catalysed by S-adenosylmethionine synthetase: Metok_0334.
  5,10-Methylenetetrahydrofolate <=> Dihydrofolate. dUMP + 5,10-Methylenetetrahydrofolate <=> Dihydrofolate + dTMP (R02101, EC 2.1.1.45). Catalysed by thymidylate synthase: Metok_0893.

## Other genes on the map
  Metok_0996: FAD-dependent pyridine nucleotide-disulfide oxidoreductase [K00382; EC 1.8.1.4]

Name of this pathway: One carbon pool by folate - Methanothermococcus okinawensis
KEGG pathway mok00670
Class: Metabolism > Metabolism of cofactors and vitamins
